# Maged2
Organism: Mus musculus (translated from human by orthology)
Evidence: text mining, prediction, high-throughput screens or automatic expansion of pathway diagrams; not curated as such by hand
Identifier: A2AG46

Text-mined or predicted regulation:
Prkdc (DNA-dependent protein kinase catalytic subunit) acts on Maged2 [NetworKIN; PMID 17570479]
Transcription factors without a cited paper, each regulates transcription of Maged2: Foxa1 [PAZAR, DoRothEA confidence D]; Tcf4 [ENCODE-proximal]